Organism: Acetivibrio ethanolgignens. Proteins placed by automatic annotation (unreviewed entries).

Member: glycerol-3-phosphate dehydrogenase [NAD(P)(+)] (EC 1.1.1.94); glycerol-3-phosphate dehydrogenase (NAD(+)) (EC 1.1.1.8). Genes: gpsA (ASU35_07390, A0A0V8QHA4)
  sn-glycerol 3-phosphate + NAD(+) = dihydroxyacetone phosphate + NADH + H(+) [RHEA:11092]
  sn-glycerol 3-phosphate + NADP(+) = dihydroxyacetone phosphate + NADPH + H(+) [RHEA:11096]

Pathway: glycerophospholipid metabolism (membrane lipid metabolism) in Acetivibrio ethanolgignens.
